# RrC5786_p1 targets

Organism: Raphanus raphanistrum
Source: PlantRegMap
Method: promoter scan with the factor's binding motif, no further support

Genes with the motif in their promoter (307):
RrC3998_p1, RrC20345_p1, RrC2412_p2, RrC277_p9, RrC3247_p4, RrC5369_p2, RrC16375_p2, RrC494_p6, RrC2059_p1, RrC9685_p1, RrC16948_p1, RrC2101_p1, RrC840_p1, RrC28101_p1, RrC13274_p1, RrC5960_p2, RrC335_p10, RrC5715_p2, RrC15657_p1, RrC159_p5, RrC9832_p1, RrC5915_p1, RrC9906_p2, RrC2502_p1, RrC1398_p3,
RrC1555_p3, RrC9233_p2, RrC8489_p1, RrC1439_p2, RrC350_p1, RrC68_p12, RrC104_p2, RrC2983_p1, RrC12787_p1, RrC17987_p1, RrC1479_p4, RrC9890_p1, RrC2320_p1, RrC576_p5, RrC1523_p1, RrC1812_p3, RrC7555_p2, RrC266_p4, RrC6197_p1, RrC2869_p3, RrC1622_p2, RrC9026_p4, RrC10834_p1, RrC16357_p1, RrC8359_p1,
RrC2100_p2, RrC1258_p3, RrC336_p3, RrC2709_p1, RrC2379_p1, RrC17849_p1, RrC4799_p4, RrC550_p2, RrC826_p3, RrC760_p4, RrC10651_p1, RrC14683_p1, RrC1794_p3, RrC16032_p1, RrC1854_p2, RrC2715_p1, RrC71_p1, RrC2493_p1, RrC18621_p1, RrC11791_p1, RrC3845_p1, RrC502_p2, RrC3285_p5, RrC2721_p1, RrC192_p3,
RrC14829_p1, RrC26332_p1, RrC481_p2, RrC38336_p1, RrC3213_p5, RrC1326_p2, RrC12935_p1, RrC5153_p2, RrC14965_p1, RrC170_p4, RrC2892_p1, RrC16577_p1, RrC3490_p3, RrC3226_p3, RrC2015_p1, RrC8242_p1, RrC1789_p4, RrC1787_p5, RrC4763_p5, RrC8117_p1, RrC28057_p1, RrC2646_p2, RrC1520_p5, RrC10141_p1, RrC2043_p1,
RrC8652_p4, RrC27718_p1, RrC1521_p7, RrC6741_p1, RrC380_p12, RrC1013_p5, RrC2725_p2, RrC98_p7, RrC546_p9, RrC9010_p1, RrC4237_p1, RrC3874_p1, RrC15671_p1, RrC8368_p1, RrC10323_p2, RrC115_p11, RrC1580_p2, RrC6274_p1, RrC1337_p6, RrC7424_p1, RrC9249_p2, RrC14167_p3, RrC187_p7, RrC4002_p1, RrC9030_p1,
RrC277_p8, RrC52_p5, RrC10414_p1, RrC2301_p1, RrC6785_p1, RrC3364_p1, RrC2896_p1, RrC27365_p1, RrC8779_p2, RrC17_p6, RrC12555_p2, RrC2218_p1, RrC20069_p1, RrC8554_p2, RrC268_p7, RrC8110_p1, RrC6288_p1, RrC575_p1, RrC529_p4, RrC1161_p6, RrC2683_p1, RrC3415_p4, RrC4981_p2, RrC2562_p2, RrC98_p6,
RrC15363_p1, RrC2437_p4, RrC959_p4, RrC30928_p1, RrC2557_p2, RrC2709_p2, RrC67_p10, RrC2491_p1, RrC4423_p2, RrC12096_p1, RrC540_p2, RrC2420_p1, RrC130_p9, RrC116_p3, RrC17001_p1, RrC1307_p4, RrC4905_p2, RrC21479_p1, RrC65_p4, RrC509_p1, RrC7169_p1, RrC62_p1, RrC3743_p1, RrC6675_p2, RrC686_p10,
RrC1645_p3, RrC5065_p2, RrC8322_p2, RrC3176_p1, RrC13846_p1, RrC3866_p3, RrC237_p4, RrC1453_p2, RrC19414_p1, RrC16653_p1, RrC27233_p1, RrC22322_p1, RrC1012_p2, RrC487_p4, RrC17852_p1, RrC5226_p1, RrC24286_p1, RrC19318_p1, RrC564_p5, RrC72_p10, RrC12540_p2, RrC12555_p1, RrC187_p6, RrC1249_p2, RrC6747_p2,
RrC14606_p1, RrC10707_p1, RrC11353_p1, RrC2354_p4, RrC5690_p1, RrC3531_p3, RrC5109_p1, RrC5073_p1, RrC1679_p4, RrC14634_p1, RrC8309_p1, RrC10277_p1, RrC28_p13, RrC1155_p5, RrC22173_p1, RrC1_p9, RrC6468_p1, RrC15269_p1, RrC5580_p4, RrC2773_p1, RrC8067_p1, RrC8683_p1, RrC20628_p2, RrC29869_p1, RrC3434_p1,
RrC1956_p3, RrC18915_p1, RrC1732_p2, RrC18324_p1, RrC3608_p2, RrC19386_p1, RrC7757_p1, RrC312_p3, RrC12_p5, RrC19339_p1, RrC1622_p3, RrC354_p4, RrC3255_p3, RrC8132_p1, RrC6799_p1, RrC21224_p1, RrC4964_p1, RrC46056_p1, RrC9316_p2, RrC472_p2, RrC3353_p2, RrC275_p6, RrC337_p6, RrC10394_p1, RrC1712_p2,
RrC11043_p1, RrC8681_p3, RrC2186_p1, RrC3770_p5, RrC1874_p1, RrC380_p11, RrC20325_p1, RrC5522_p1, RrC12540_p1, RrC3420_p3, RrC22108_p1, RrC4614_p1, RrC2515_p1, RrC5430_p2, RrC9643_p1, RrC20390_p1, RrC3213_p6, RrC1281_p6, RrC1698_p3, RrC580_p5, RrC14579_p2, RrC34_p8, RrC1949_p3, RrC4139_p1, RrC5540_p4,
RrC140_p2, RrC1169_p1, RrC13941_p2, RrC533_p5, RrC2780_p4, RrC1047_p2, RrC2277_p2, RrC801_p4, RrC1067_p5, RrC829_p4, RrC6099_p1, RrC3854_p1, RrC15626_p2, RrC14139_p1, RrC9249_p3, RrC417_p6, RrC1601_p2, RrC481_p3, RrC13575_p2, RrC6197_p2, RrC3105_p3, RrC8738_p2, RrC959_p5, RrC6703_p1, RrC6091_p2,
RrC6920_p1, RrC11763_p1, RrC1026_p1, RrC5352_p1, RrC10473_p2, RrC14942_p1, RrC494_p5
